A KEGG organism pathway
Organism: Hyperoodon ampullatus (northern bottlenose whale)
Genes are placed on KEGG's reference pathway by orthology. The organism may not use every step.
Only part of this genome's gene assignments is listed here.

## Reaction sequence 1 (genes listed for only part of it)
1. [Protein]-L-serine + UDP-N-acetyl-D-galactosamine => Tn antigen. Reaction R05907.
2. Tn antigen => Thomsen-Friedenreich antigen. UDP-D-galactose + Tn antigen <=> UDP + Thomsen-Friedenreich antigen (R05908, EC 2.4.1.122). Catalysed by glycoprotein-N-acetylgalactosamine 3-beta-galactosyltransferase: C1GALT1 (307058171).
3. Thomsen-Friedenreich antigen => (Gal)1 (GalNAc)1 (GlcNAc)1 (Ser/Thr)1. UDP-N-acetyl-D-glucosamine + Thomsen-Friedenreich antigen <=> UDP + G00025 (R05912, EC 2.4.1.102). Catalysed by N-acetylglucosaminyltransferase 3, mucin type: GCNT3 (307050599); beta-1,6-N-acetylglucosaminyltransferase 4: GCNT4 (307052296).
4. From the product of step 1: Tn antigen => (GalNAc)1 (GlcNAc)1 (Ser/Thr)1. Reaction R05909.
5. (GalNAc)1 (GlcNAc)1 (Ser/Thr)1 => (GalNAc)1 (GlcNAc)2 (Ser/Thr)1. UDP-N-acetyl-D-glucosamine + G00028 <=> UDP + G00029 (R05915, EC 2.4.1.148). Catalysed by N-acetylglucosaminyltransferase 3, mucin type: GCNT3.
6. From the product of step 1: Tn antigen => (GalNAc)1 (GlcNAc)1 (Ser/Thr)1. Reaction R05910.

## Further reactions
- Sialyl T antigen => (Gal)1 (GalNAc)1 (Neu5Ac)2 (Ser/Thr)1. CMP-N-acetylneuraminate + Sialyl T antigen <=> CMP + G00027 (R05914, EC 2.4.3.7). Catalysed by N-acetylgalactosaminide alpha-2,6-sialyltransferase (sialyltransferase 7D): ST6GALNAC4 (307054433).
- (GalNAc)1 (GlcNAc)1 (Ser/Thr)1 => (Gal)1 (GalNAc)1 (GlcNAc)1 (Ser/Thr)1. UDP-D-galactose + G00031 <=> UDP + G00032 (R07628, EC 2.4.1.-). Catalysed by beta-1,4-galactosyltransferase 5: LOC307057485 (307057485), B4GALT5 (307063874).

The pathway described above: Mucin type O-glycan biosynthesis - Hyperoodon ampullatus (northern bottlenose whale)
KEGG pathway hamp00512
Class: Metabolism > Glycan biosynthesis and metabolism

O-glycans are a class of glycans that modify serine or threonine residues of proteins. Biosynthesis of O-glycans starts from the transfer of N-acetylgalactosamine (GalNAc) to serine or threonine. The first GalNAc may be extended with sugars including galactose, N-acetylglucosamine, fucose, or sialic acid, but not mannose, glucose, or xylose. Depending on the sugars added, there are four common O-glycan core structures, cores 1 through 4, and an additional four, cores 5 though 8. Mucins are highly O-glycosylated glycoproteins ubiquitous in mucous secretions on cell surfaces and in body fluids. Mucin O-glycans can be branched, and many sugars or groups of sugars are antigenic. Important modifications of mucin O-glycans include O-acetylation of sialic acid and O-sulfation of galactose and N-acetylglucosamine.
